Chromatin organisation > nucleosome remodeling > other chromatin remodeling activities > SMARCAL1-like group
Acer truncatum, MapMan bin assignment (PLAZA 5.0)

Identifier: 12.4.8.4
Parent bin: Chromatin organisation > nucleosome remodeling > other chromatin remodeling activities
Child terms with annotated genes: Chromatin organisation > nucleosome remodeling > other chromatin remodeling activities > SMARCAL1-like group > chromatin remodeling factor (SMARCAL1) (2)

Chromatin organisation > nucleosome remodeling > other chromatin remodeling activities > SMARCAL1-like group > chromatin remodeling factor (SMARCAL1) (2):
Atru.chr4.3178 Atru.chr9.282
